Proline degradation in Alkalihalophilus pseudofirmus OF4

Genome GCF_000005825.2 (Bacilli); 2 of 2 orthologous groups present.

- AdhE, Succinate-semialdehyde dehydrogenase (COG1012; EC 1.2.1.16): BPOF4_RS01190 (WP_012957232.1, 487 aa), BPOF4_RS02490 (WP_012957480.1, 506 aa), BPOF4_RS02695 (WP_012957523.1, 453 aa), BPOF4_RS03200 (WP_012957617.1, 469 aa), BPOF4_RS04700 (WP_012957925.1, 486 aa), BPOF4_RS04745 (WP_012957934.1, 487 aa), BPOF4_RS07915 (WP_012958585.1, 485 aa), BPOF4_RS08240 (WP_041822355.1, 476 aa), BPOF4_RS08865 (WP_012958789.1, 475 aa), BPOF4_RS14125 (WP_012959867.1, 514 aa), BPOF4_RS18775 (WP_012960838.1, 480 aa), BPOF4_RS20595 (WP_012961206.1, 485 aa)
- PutA, Proline dehydrogenase (COG0506; EC 1.5.5.2): BPOF4_RS14120 (WP_041822949.1, 305 aa)
